Phospholipid metabolism in Liberibacter crescens BT-1

Class: Lipid metabolism. Proteins placed by automatic annotation (unreviewed entries).

Member: acyl phosphate:glycerol-3-phosphate acyltransferase (EC 2.3.1.275). Genes: plsY (B488_09570, L0ETT1)
  an acyl phosphate + sn-glycerol 3-phosphate = a 1-acyl-sn-glycero-3-phosphate + phosphate [RHEA:34075]
Member: phosphate acyltransferase (EC 2.3.1.274). Genes: plsX (B488_03630, L0EVD3)
  a fatty acyl-[ACP] + phosphate = an acyl phosphate + holo-[ACP] [RHEA:42292]
